RNA biosynthesis > transcriptional regulation > transcription factor (GeBP)
Cucumis sativus L., MapMan bin assignment (PLAZA 5.0)

Identifier: 15.5.28
Parent bin: RNA biosynthesis > transcriptional regulation

Genes assigned to this bin (5):
CsaV3_7G003860 CsaV3_6G049420 CsaV3_2G004350 CsaV3_1G039710 CsaV3_5G015720
